A KEGG organism pathway
Organism: Dickeya fangzhongdai DSM 101947 (Prokaryotes > Bacteria > Enterobacteria > Dickeya)
The steps and any description are KEGG's general ones. This genome's genes are matched to them by orthology.

Interactions and regulation (reference wiring, genes placed by orthology):
- Key: -> activation, -| inhibition, => induced expression, =| repressed expression, --- binding, -+- dissociation, ..> indirect effect, -/- lost interaction, ... state change.
- CVE23_04625 [ptsI] -> CVE23_04630 [ptsH] (phosphorylation)
- CVE23_04630 [ptsH] -> the complex of CVE23_04620 [crr] + CVE23_13825 [ptsG]; CVE23_06725 [nagE]; CVE23_04620 [crr]; CVE23_01900 [scrA]; CVE23_02085 [bglF]/CVE23_13435 [bglF]/CVE23_18110 [bglF]; the complex of CVE23_18155 [celB] + CVE23_12520 [celA]/CVE23_18145 [celA] + CVE23_18160 [celC]; CVE23_00345 [mtlA]; the complex of CVE23_11870 [manZ] + CVE23_11865 [manY] + CVE23_11860 [manX]; CVE23_10590 [srlB]; CVE23_11445 [ulaA]/CVE23_15440 [ulaA] (phosphorylation)
- The complex of CVE23_04620 [crr] + CVE23_13825 [ptsG] is linked to D-Glucose 6-phosphate (relation type not given)
- The complex of CVE23_11870 [manZ] + CVE23_11865 [manY] + CVE23_11860 [manX] is linked to D-Mannose 6-phosphate (relation type not given)
- CVE23_06725 [nagE] is linked to N-Acetyl-D-glucosamine 6-phosphate (relation type not given)
- CVE23_04620 [crr] is linked to Maltose 6'-phosphate/D-Glucose 6-phosphate (relation type not given)
- CVE23_02085 [bglF]/CVE23_13435 [bglF]/CVE23_18110 [bglF] is linked to Arbutin 6-phosphate/Salicin 6-phosphate (relation type not given)
- CVE23_01900 [scrA] is linked to Sucrose 6-phosphate (relation type not given)
- CVE23_04620 [crr] is linked to Arbutin 6-phosphate/Salicin 6-phosphate/6-Phospho-beta-D-glucosyl-(1,4)-D-glucose (relation type not given)
- CVE23_04620 [crr] is linked to N-Acetylmuramic acid 6-phosphate (relation type not given)
- CVE23_04620 [crr] is linked to alpha,alpha'-Trehalose 6-phosphate (relation type not given)
- CVE23_10590 [srlB] is linked to Sorbitol 6-phosphate (relation type not given)
- CVE23_00345 [mtlA] is linked to D-Mannitol 1-phosphate (relation type not given)
- CVE23_11445 [ulaA]/CVE23_15440 [ulaA] is linked to L-Ascorbate 6-phosphate (relation type not given)
- The complex of CVE23_18155 [celB] + CVE23_12520 [celA]/CVE23_18145 [celA] + CVE23_18160 [celC] is linked to N,N'-Diacetylchitobiose 6'-phosphate/6-Phospho-beta-D-glucosyl-(1,4)-D-glucose (relation type not given)
- CVE23_04625 [ptsI] -> CVE23_09625 [fruB]/CVE23_04630 [ptsH] (phosphorylation)
- CVE23_09625 [fruB]/CVE23_04630 [ptsH] -> CVE23_09635 [fruA] (phosphorylation)
- D-Glucose is linked to the complex of CVE23_04620 [crr] + CVE23_13825 [ptsG] (relation type not given)
- D-Mannose is linked to the complex of CVE23_11870 [manZ] + CVE23_11865 [manY] + CVE23_11860 [manX] (relation type not given)
- CVE23_09630 [fruK] is linked to beta-D-Fructose 1,6-bisphosphate (relation type not given)
- N-Acetyl-D-glucosamine is linked to CVE23_06725 [nagE] (relation type not given)
- Maltose/D-Glucose is linked to CVE23_04620 [crr] (relation type not given)
- CVE23_05205 [ptsP] -> CVE23_01555 [ptsO] (phosphorylation)
- CVE23_01555 [ptsO] -> CVE23_01565 [ptsN] (phosphorylation)
- Sucrose is linked to CVE23_01900 [scrA] (relation type not given)
- Arbutin/Salicin is linked to CVE23_02085 [bglF]/CVE23_13435 [bglF]/CVE23_18110 [bglF] (relation type not given)
- Arbutin/Salicin/Cellobiose is linked to CVE23_04620 [crr] (relation type not given)
- Nitrogen is linked to CVE23_01565 [ptsN] (relation type not given)
- alpha,alpha-Trehalose is linked to CVE23_04620 [crr] (relation type not given)
- N-Acetylmuramate is linked to CVE23_04620 [crr] (relation type not given)
- D-Sorbitol is linked to CVE23_10590 [srlB] (relation type not given)
- Mannitol is linked to CVE23_00345 [mtlA] (relation type not given)
- Ascorbate is linked to CVE23_11445 [ulaA]/CVE23_15440 [ulaA] (relation type not given)
- Cellobiose/Chitobiose is linked to the complex of CVE23_18155 [celB] + CVE23_12520 [celA]/CVE23_18145 [celA] + CVE23_18160 [celC] (relation type not given)

Genes:
- CVE23_04625: phosphoenolpyruvate-protein phosphotransferase PtsI [K08483; EC 2.7.3.9]
- CVE23_04630: phosphocarrier protein HPr [K02784]
- CVE23_04620: PTS glucose transporter subunit IIA [K02777; EC 2.7.1.-]
- CVE23_13825: PTS glucose transporter subunit IIBC [K02779; EC 2.7.1.199]
- CVE23_06725: PTS glucose transporter subunit IIBC [K02804; EC 2.7.1.193]
- CVE23_01900: PTS sucrose transporter subunit IIBC [K02810; EC 2.7.1.211]
- CVE23_02085: PTS trehalose transporter subunit IIBC [K02757; EC 2.7.1.-]
- CVE23_13435: PTS beta-glucoside transporter subunit IIABC [K02757; EC 2.7.1.-]
- CVE23_18110: PTS beta-glucoside transporter subunit EIIBCA [K02757; EC 2.7.1.-]
- CVE23_00345: PTS mannitol transporter subunit IICBA [K02800; EC 2.7.1.197]
- CVE23_18160: PTS lactose/cellobiose transporter subunit IIA [K02759; EC 2.7.1.196, 2.7.1.205]
- CVE23_12520: PTS cellobiose transporter subunit IIB [K02760; EC 2.7.1.196, 2.7.1.205]
- CVE23_18145: PTS sugar transporter subunit IIB [K02760; EC 2.7.1.196, 2.7.1.205]
- CVE23_18155: PTS sugar transporter subunit IIC [K02761]
- CVE23_11860: PTS mannose transporter subunit IIAB [K02794; EC 2.7.1.191]
- CVE23_11865: PTS mannose/fructose/sorbose transporter subunit IIC [K02795]
- CVE23_11870: PTS mannose transporter subunit IID [K02796]
- CVE23_10590: PTS sorbitol transporter subunit IIA [K02781; EC 2.7.1.198]
- CVE23_11445: hypothetical protein [K03475]
- CVE23_15440: sugar-specific permease SgaT/UlaA [K03475]
- CVE23_09625: bifunctional PTS fructose transporter subunit IIA/HPr protein [K11183; EC 2.7.1.202]
- CVE23_09635: PTS fructose transporter subunit IIBC [K02770; EC 2.7.1.202]
- CVE23_09630: 1-phosphofructokinase [K00882; EC 2.7.1.56]
- CVE23_05205: phosphoenolpyruvate-protein phosphotransferase PtsP [K08484; EC 2.7.3.9]
- CVE23_01555: HPr family phosphocarrier protein [K08485]
- CVE23_01565: PTS IIA-like nitrogen regulatory protein PtsN [K02806; EC 2.7.1.-]

The pathway described above: Phosphotransferase system (PTS) - Dickeya fangzhongdai DSM 101947
KEGG pathway dfn02060
Class: Environmental Information Processing > Membrane transport

The phosphoenolpyruvate (PEP)-dependent phosphotransferase system (PTS) is a major mechanism used by bacteria for uptake of carbohydrates, particularly hexoses, hexitols, and disaccharides, where the source of energy is from PEP. The PTS consists of two general components, enzyme I (EI) and histidine phosphocarrier protein (HPr), and of membrane-bound sugar specific permeases (enzymes II). Each enzyme II (EII) complex consists of one or two hydrophobic integral membrane domains (domains C and D) and two hydrophilic domains (domains A and B). EII complexes may exist as distinct proteins or as a single multidomain protein. The PTS catalyzes the uptake of carbohydrates and their conversion into their respective phosphoesters during transport. There are four successive phosphoryl transfers in the PTS. Initial autophosphorylation of EI, using PEP as a substrate, is followed by transfer of the phosphoryl group from EI to HPr. EIIA catalyzes the self-phosphoryl transfer from HPr after which the phosphoryl group is transferred to histidine or cysteine residues of EIIB. The sugar is transported through the membrane-bound EIIC and is phosphorylated by the appropriate sugar-specific EIIB.
